EIF2B2
Organism: Homo sapiens
Evidence: text mining, prediction, high-throughput screens or automatic expansion of pathway diagrams; not curated as such by hand
Identifier: P49770
Protein name: Translation initiation factor eIF2B subunit beta

Text-mined or predicted regulation:
1. Transcription factors without a cited paper, each regulates transcription of EIF2B2: ETS1, FOS, FOXA1, GATA2, GATA3, MITF, STAT1, TFAP2C [PAZAR, DoRothEA confidence D]; SRF [ENCODE-proximal]; ZBTB11 [ReMap, DoRothEA confidence D]